Regulon: Mapoly0101s0068 targets
Species: Marchantia polymorpha
Database: PlantRegMap
Family: G2-like
Method: promoter scan with the factor's binding motif, no further support

Genes with the motif in their promoter (205):
Mapoly0036s0042, Mapoly0633s0002, Mapoly0006s0274, Mapoly0054s0059, Mapoly0053s0105, Mapoly0038s0019, Mapoly0073s0064, Mapoly0036s0094, Mapoly0051s0063, Mapoly0095s0036, Mapoly0041s0077, Mapoly0089s0011, Mapoly0004s0159, Mapoly0009s0179, Mapoly0047s0097, Mapoly0314s0001, Mapoly0030s0099, Mapoly0047s0100, Mapoly0133s0024, Mapoly0041s0078, Mapoly0117s0048, Mapoly0042s0117, Mapoly0059s0108, Mapoly0008s0094, Mapoly0018s0007,
Mapoly0070s0013, Mapoly0058s0046, Mapoly0140s0026, Mapoly0091s0028, Mapoly0077s0033, Mapoly0077s0030, Mapoly0029s0013, Mapoly0066s0114, Mapoly0052s0028, Mapoly0066s0116, Mapoly0027s0066, Mapoly0053s0066, Mapoly0057s0105, Mapoly0015s0001, Mapoly0078s0027, Mapoly0040s0044, Mapoly0057s0063, Mapoly0006s0079, Mapoly0034s0042, Mapoly2150s0001, Mapoly0037s0086, Mapoly0053s0044, Mapoly0093s0061, Mapoly0006s0088, Mapoly0038s0008,
Mapoly0036s0118, Mapoly0086s0041, Mapoly0028s0103, Mapoly0014s0052, Mapoly0046s0023, Mapoly0038s0020, Mapoly0164s0030, Mapoly0003s0017, Mapoly0024s0135, Mapoly0022s0081, Mapoly0140s0035, Mapoly0010s0077, Mapoly0049s0126, Mapoly0016s0089, Mapoly0001s0172, Mapoly0031s0053, Mapoly0003s0202, Mapoly0014s0185, Mapoly0062s0122, Mapoly0060s0002, Mapoly0008s0207, Mapoly0157s0001, Mapoly0004s0223, Mapoly0054s0127, Mapoly0145s0001,
Mapoly0034s0010, Mapoly0075s0067, Mapoly0051s0075, Mapoly0148s0005, Mapoly0027s0055, Mapoly0061s0066, Mapoly0100s0043, Mapoly0009s0101, Mapoly0012s0018, Mapoly0030s0011, Mapoly0077s0031, Mapoly0552s0001, Mapoly0071s0063, Mapoly0014s0209, Mapoly0038s0106, Mapoly0064s0020, Mapoly0102s0006, Mapoly0099s0036, Mapoly0109s0028, Mapoly0047s0085, Mapoly0003s0201, Mapoly0006s0129, Mapoly0089s0062, Mapoly0007s0090, Mapoly0062s0058,
Mapoly0083s0027, Mapoly0053s0104, Mapoly0097s0007, Mapoly0035s0034, Mapoly0039s0123, Mapoly0005s0081, Mapoly0644s0001, Mapoly0101s0071, Mapoly0010s0025, Mapoly0026s0088, Mapoly0074s0092, Mapoly0012s0029, Mapoly0075s0075, Mapoly0058s0022, Mapoly0070s0032, Mapoly0161s0039, Mapoly0046s0111, Mapoly0043s0110, Mapoly0049s0045, Mapoly0034s0062, Mapoly0125s0048, Mapoly0008s0077, Mapoly0005s0221, Mapoly0071s0005, Mapoly0029s0131,
Mapoly0084s0030, Mapoly0033s0165, Mapoly0175s0025, Mapoly0066s0115, Mapoly0026s0064, Mapoly0043s0020, Mapoly0062s0071, Mapoly0003s0290, Mapoly0175s0026, Mapoly0020s0110, Mapoly0130s0006, Mapoly0042s0050, Mapoly0102s0051, Mapoly0028s0023, Mapoly0048s0020, Mapoly0009s0058, Mapoly0016s0185, Mapoly0012s0095, Mapoly0033s0023, Mapoly0007s0186, Mapoly0060s0105, Mapoly0124s0012, Mapoly0111s0001, Mapoly0023s0050, Mapoly0087s0069,
Mapoly0138s0035, Mapoly0134s0047, Mapoly0011s0052, Mapoly0048s0086, Mapoly0125s0016, Mapoly0161s0038, Mapoly0064s0050, Mapoly0012s0189, Mapoly0013s0186, Mapoly0135s0016, Mapoly0043s0042, Mapoly0054s0126, Mapoly0014s0124, Mapoly0199s0014, Mapoly0032s0074, Mapoly0131s0011, Mapoly0190s0010, Mapoly0037s0013, Mapoly0097s0041, Mapoly0041s0100, Mapoly0027s0071, Mapoly0089s0016, Mapoly0061s0085, Mapoly0004s0123, Mapoly0044s0038,
Mapoly0001s0373, Mapoly0015s0105, Mapoly0065s0016, Mapoly0163s0006, Mapoly0050s0102, Mapoly0098s0017, Mapoly0013s0133, Mapoly0023s0009, Mapoly0117s0049, Mapoly0131s0017, Mapoly0075s0048, Mapoly0132s0036, Mapoly0010s0074, Mapoly0026s0144, Mapoly0077s0028, Mapoly0049s0034, Mapoly0036s0071, Mapoly0075s0053, Mapoly0031s0074, Mapoly0004s0226, Mapoly0061s0065, Mapoly0024s0022, Mapoly0100s0061, Mapoly0101s0055, Mapoly0011s0077,
Mapoly0022s0190, Mapoly0025s0027, Mapoly0022s0166, Mapoly0005s0024, Mapoly0027s0070
